Fe-Mo cofactor biosynthesis in Phocaeicola vulgatus CL09T03C04

Class: Cofactor biosynthesis. Proteins placed by automatic annotation (unreviewed entries).

Other members. Genes: HMPREF1058_03571 (I8ZGG3)
